Folate Metabolism in Rickettsia amblyommatis Ac37
Subsystem of EMBL GEMs Rickettsia amblyommatis Ac37, a genome-scale metabolic model of Rickettsia amblyommatis Ac37. It holds 6 reactions and 3 genes.
The model file names no subsystems; reactions are grouped by the subsystem or pathway that their identifiers have in BiGG, VMH, KEGG or MetaCyc, so a group may be only a fragment of its pathway.

reaction | equation | compartment | EC | gene rule | PMID
Dihydrofolate reductase | 7,8-Dihydrofolate + NADP+ ⇌ NADPH + Folate | cytosol | - | - | -
Formate-tetrahydrofolate ligase | ATP + Formate + 5,6,7,8-Tetrahydrofolate → 10-Formyltetrahydrofolate + ADP + Phosphate | cytosol | 6.3.4.3 | WP_014392256.1 | -
Methenyltetrahydrofolate cyclohydrolase | H2O + 5,10-Methenyltetrahydrofolate ⇌ 10-Formyltetrahydrofolate + H+ | cytosol | 3.5.4.9 | WP_014392256.1 | -
Methylenetetrahydrofolate dehydrogenase (NADP) | 5,10-Methylenetetrahydrofolate + NADP+ ⇌ 5,10-Methenyltetrahydrofolate + NADPH | cytosol | 1.5.1.5 | WP_014392256.1 | -
Tetrahydrofolate aminomethyltransferase | H2O + 5,10-Methenyltetrahydrofolate → 5-Formyltetrahydrofolate + H+ | cytosol | 2.1.2.10 | WP_045800057.1 | -
5 formethyltetrahydrofolate cyclo ligase | 5-Formyltetrahydrofolate + ATP → ADP + 5,10-Methenyltetrahydrofolate + Phosphate | cytosol | 6.3.3.2 | WP_053351049.1 | -

Genes: WP_053351049.1, WP_014392256.1, WP_045800057.1